A KEGG organism pathway
Organism: Kitasatospora cathayae (Prokaryotes > Bacteria > Actinomycetota > Kitasatospora)
Derived from the reference map by orthology, which does not show that the pathway is active here.
Only part of this genome's gene assignments is listed here.

## Reactions
3-Chloro-2-methyldienelactone => 3-Chloro-2-methylmaleylacetate. 3-Chloro-2-methyldienelactone + H2O <=> 3-Chloro-2-methylmaleylacetate (R09220, EC 3.1.1.45). Catalysed by carboxymethylenebutenolidase: O1G21_08790.
2-Chloro-5-methyl-cis-dienelactone => 2-Chloro-5-methylmaleylacetate. 2-Chloro-5-methyl-cis-dienelactone + H2O <=> 2-Chloro-5-methylmaleylacetate (R09222, EC 3.1.1.45). Catalysed by carboxymethylenebutenolidase: O1G21_08790.

The pathway described above: Toluene degradation - Kitasatospora cathayae
KEGG pathway kch00623
Class: Metabolism > Xenobiotics biodegradation and metabolism
